Tricarboxylic acid cycle in Rubritalea squalenifaciens DSM 18772

Class: Carbohydrate metabolism. Proteins placed by automatic annotation (unreviewed entries).

Sub-pathway: (S)-malate from fumarate
Step 1 of 1: fumarate hydratase (EC 4.2.1.2). Genes: fumC (SAMN02745181_0921, A0A1M6E3G3)
  (S)-malate = fumarate + H2O [RHEA:12460]

Sub-pathway: oxaloacetate from (S)-malate (quinone route)
Step 1 of 1: malate dehydrogenase (quinone) (EC 1.1.5.4). Genes: mqo (SAMN02745181_0673, A0A1M6D8S7)
  (S)-malate + a quinone = a quinol + oxaloacetate [RHEA:46012]

Sub-pathway: isocitrate from oxaloacetate
Step 1 of 2: citrate synthase (unknown stereospecificity) (EC 2.3.3.16); citrate (Si)-synthase (EC 2.3.3.1). Genes: SAMN02745181_1101 (A0A1M6ERH3)
  oxaloacetate + acetyl-CoA + H2O = citrate + CoA + H(+) [RHEA:16845]
Step 2 of 2: aconitate hydratase (EC 4.2.1.3). Genes: SAMN02745181_1987 (A0A1M6J2F5)
  citrate = D-threo-isocitrate [RHEA:10336]

Sub-pathway: succinate from succinyl-CoA (ligase route)
Step 1 of 1: succinate--CoA ligase (ADP-forming) (EC 6.2.1.5); succinate--CoA ligase (GDP-forming) (EC 6.2.1.4). Genes: sucC (SAMN02745181_2819, A0A1M6NCX9), sucD (SAMN02745181_2820, A0A1M6NDE0)
  succinate + ATP + CoA = succinyl-CoA + ADP + phosphate [RHEA:17661]
  GTP + succinate + CoA = succinyl-CoA + GDP + phosphate [RHEA:22120]
